Pathway: EGFR tyrosine kinase inhibitor resistance - Acinonyx jubatus (cheetah)
KEGG pathway aju01521
Organism: Acinonyx jubatus (cheetah) (Eukaryotes > Animals > Mammals > Carnivora)
Projected from a reference pathway through KEGG orthologs, so not all of it need apply to this organism.
Class: Human Diseases > Drug resistance: antineoplastic

Interactions and regulation (reference wiring, genes placed by orthology):
- EGF activates EGFR, the complex of ERBB2 + EGFR and the complex of EGFR + ERBB3.
- The complex of ERBB2 + EGFR activates JAK1/JAK2, SRC, GAB1, PLCG1/PLCG2 and SHC1 group (SHC1, SHC2, SHC3, SHC4).
- SRC activates STAT3 by phosphorylation.
- JAK1/JAK2 activates STAT3 by phosphorylation.
- STAT3 binds STAT3.
- GAB1 activates PIK3CA group (PIK3CA, PIK3CB, PIK3CD, PIK3R2, PIK3R3, PIK3R1).
- PIK3CA group activates Phosphatidylinositol-3,4,5-trisphosphate.
- Phosphatidylinositol-3,4,5-trisphosphate activates AKT3/AKT2/AKT1.
- AKT3/AKT2/AKT1 activates MTOR by phosphorylation.
- AKT3/AKT2/AKT1 inhibits BAD, GSK3B and FOXO3 by phosphorylation.
- FOXO3 induces expression of BCL2L11.
- MTOR activates RPS6KB2/RPS6KB1 by phosphorylation.
- MTOR inhibits EIF4EBP1 by phosphorylation.
- RPS6KB2/RPS6KB1 activates RPS6/113600829 [RP-S6e].
- EIF4EBP1 inhibits EIF4E/EIF4E1B/EIF4E2.
- SHC1 group activates GRB2.
- GRB2 activates SOS1/SOS2.
- SOS1/SOS2 activates HRAS/KRAS/NRAS.
- HRAS/KRAS/NRAS activates BRAF/RAF1/ARAF.
- BRAF/RAF1/ARAF activates MAP2K1/MAP2K2 by phosphorylation.
- MAP2K1/MAP2K2 activates MAPK3/MAPK1 by phosphorylation.
- MAPK3/MAPK1 inhibits BCL2L11 by phosphorylation.
- BCL2L11 activates BAX.
- BCL2L11 inhibits BCL2L1 and BCL2.
- BCL2L1 inhibits BAX.
- BCL2 inhibits BAX.
- PLCG1/PLCG2 activates Diacylglycerol.
- Diacylglycerol activates PRKCA/PRKCB/PRKCG.
- PRKCA/PRKCB/PRKCG indirectly activates BRAF/RAF1/ARAF.
- EGFR activates JAK1/JAK2, SRC, GAB1, PLCG1/PLCG2 and SHC1 group.
- The complex of EGFR + ERBB3 activates JAK1/JAK2, SRC, GAB1, PLCG1/PLCG2 and SHC1 group.
- TGFA activates EGFR, the complex of ERBB2 + EGFR and the complex of EGFR + ERBB3.
- Gefitinib (JP19/USAN/INN) inhibits EGFR (this link is lost in the disease state).
- Erlotinib (INN) inhibits EGFR (this link is lost in the disease state).
- NRG2/106966574 [NRG1] activates the complex of EGFR + ERBB3 and the complex of ERBB3 + ERBB2.
- The complex of ERBB3 + ERBB2 activates JAK1/JAK2, SRC, GAB1, PLCG1/PLCG2 and SHC1 group.
- PTEN inhibits Phosphatidylinositol-3,4,5-trisphosphate (this link is lost in the disease state).
- HGF activates the complex of MET + ERBB3 and MET.
- MET activates ERBB3 by phosphorylation.
- MET activates JAK1/JAK2, SRC, GAB1, PLCG1/PLCG2 and SHC1 group.
- The complex of MET + ERBB3 activates JAK1/JAK2, SRC, GAB1, PLCG1/PLCG2 and SHC1 group.
- IGF1 activates IGF1R.
- IGF1R activates JAK1/JAK2, SRC, GAB1, PLCG1/PLCG2 and SHC1 group.
- VEGFA activates KDR.
- KDR activates JAK1/JAK2, SRC, GAB1, PLCG1/PLCG2 and SHC1 group.
- PDGFA group (PDGFA, PDGFB, PDGFC, PDGFD) activates PDGFRA/PDGFRB.
- PDGFRA/PDGFRB activates JAK1/JAK2, SRC, GAB1, PLCG1/PLCG2 and SHC1 group.
- NF1 inhibits HRAS/KRAS/NRAS (this link is lost in the disease state).
- FGF2 activates FGFR2/FGFR3.
- FGFR2/FGFR3 activates JAK1/JAK2, SRC, GAB1, PLCG1/PLCG2 and SHC1 group.
- GAS6 activates AXL.
- AXL activates JAK1/JAK2, SRC, GAB1, PLCG1/PLCG2 and SHC1 group.
- IL6 activates IL6R.
- IL6R activates JAK1/JAK2, SRC, GAB1, PLCG1/PLCG2 and SHC1 group.

Genes:
- PIK3CA (106973880): phosphatidylinositol 4,5-bisphosphate 3-kinase catalytic subunit alpha isoform [K00922; EC 2.7.1.153]
- PIK3CB (106984265): phosphatidylinositol 4,5-bisphosphate 3-kinase catalytic subunit beta isoform isoform X1 [K00922; EC 2.7.1.153]
- PIK3CD (106984896): phosphatidylinositol 4,5-bisphosphate 3-kinase catalytic subunit delta isoform isoform X1 [K00922; EC 2.7.1.153]
- PTEN (106980972): phosphatidylinositol 3,4,5-trisphosphate 3-phosphatase and dual-specificity protein phosphatase PTEN isoform X4 [K01110; EC 3.1.3.16, 3.1.3.48, 3.1.3.67]
- PLCG1 (106974495): 1-phosphatidylinositol 4,5-bisphosphate phosphodiesterase gamma-1 isoform X1 [K01116; EC 3.1.4.11]
- BAD (106981699): Bcl-2-antagonist of cell death [K02158]
- BAX (106988699): apoptosis regulator BAX [K02159]
- BCL2 (106985187): apoptosis regulator Bcl-2 [K02161]
- PIK3R2 (106969150): phosphatidylinositol 3-kinase regulatory subunit beta [K02649]
- PIK3R3 (106973297): LOW QUALITY PROTEIN: phosphatidylinositol 3-kinase regulatory subunit gamma [K02649]
- PIK3R1 (106976917): phosphatidylinositol 3-kinase regulatory subunit alpha isoform X2 [K02649]
- PRKCA (106975306): protein kinase C alpha type isoform X1 [K02677; EC 2.7.11.13]
- HRAS (106987957): GTPase HRas isoform X1 [K02833]
- RPS6 (106971112): 40S ribosomal protein S6 [K02991]
- 113600829: LOW QUALITY PROTEIN: 40S ribosomal protein S6-like [K02991]
- GSK3B (106968274): glycogen synthase kinase-3 beta isoform X2 [K03083; EC 2.7.11.26]
- SOS1 (106978987): son of sevenless [K03099]
- SOS2 (106989073): son of sevenless [K03099]
- EIF4E (106967332): translation initiation factor 4E [K03259]
- EIF4E1B (106975364): translation initiation factor 4E [K03259]
- EIF4E2 (106975891): translation initiation factor 4E [K03259]
- EGF (106983657): epidermal growth factor [K04357]
- PDGFA (106966514): platelet-derived growth factor subunit A [K04359]
- EGFR (106976977): epidermal growth factor receptor isoform X1 [K04361; EC 2.7.10.1]
- PDGFRA (106983998): platelet-derived growth factor receptor alpha [K04363; EC 2.7.10.1]
- GRB2 (106987795): growth factor receptor-bound protein 2 isoform X1 [K04364]
- BRAF (106970441): serine/threonine-protein kinase B-raf isoform X1 [K04365; EC 2.7.11.1]
- RAF1 (106977129): RAF proto-oncogene serine/threonine-protein kinase isoform X1 [K04366; EC 2.7.11.1]
- MAP2K1 (106980282): dual specificity mitogen-activated protein kinase kinase 1 isoform X2 [K04368; EC 2.7.12.2]
- MAP2K2 (106975474): dual specificity mitogen-activated protein kinase kinase 2 [K04369; EC 2.7.12.2]
- MAPK3 (106969232): mitogen-activated protein kinase 3 isoform X2 [K04371; EC 2.7.11.24]
- MAPK1 (106990008): mitogen-activated protein kinase 1 [K04371; EC 2.7.11.24]
- JAK2 (106968145): tyrosine-protein kinase JAK2 isoform X1 [K04447; EC 2.7.10.2]
- AKT3 (106975558): RAC-gamma serine/threonine-protein kinase isoform X2 [K04456; EC 2.7.11.1]
- AKT2 (106979622): RAC-beta serine/threonine-protein kinase isoform X1 [K04456; EC 2.7.11.1]
- AKT1 (106985046): RAC-alpha serine/threonine-protein kinase [K04456; EC 2.7.11.1]
- BCL2L1 (106986010): Bcl-2-like 1 (apoptosis regulator Bcl-X) [K04570]
- RPS6KB2 (106971103): ribosomal protein S6 kinase beta-2 [K04688; EC 2.7.11.1]
- RPS6KB1 (106972702): ribosomal protein S6 kinase beta-1 isoform X2 [K04688; EC 2.7.11.1]
- STAT3 (106972608): signal transducer and activator of transcription 3 isoform X1 [K04692]
- IL6R (106987238): interleukin-6 receptor subunit alpha isoform X1 [K05055]
- ERBB2 (106980462): receptor tyrosine-protein kinase erbB-2 isoform X1 [K05083; EC 2.7.10.1]
- ERBB3 (106986858): receptor tyrosine-protein kinase erbB-3 [K05084; EC 2.7.10.1]
- IGF1R (106975144): insulin-like growth factor 1 receptor isoform X1 [K05087; EC 2.7.10.1]
- PDGFRB (106985388): platelet-derived growth factor receptor beta isoform X1 [K05089; EC 2.7.10.1]
- FGFR2 (106969379): fibroblast growth factor receptor 2 isoform X3 [K05093; EC 2.7.10.1]
- FGFR3 (106978850): fibroblast growth factor receptor 3 isoform X1 [K05094; EC 2.7.10.1]
- KDR (106983987): vascular endothelial growth factor receptor 2 [K05098; EC 2.7.10.1]
- MET (106970667): hepatocyte growth factor receptor isoform X2 [K05099; EC 2.7.10.1]
- AXL (106987679): tyrosine-protein kinase receptor UFO isoform X1 [K05115; EC 2.7.10.1]
- IL6 (106982277): interleukin 6 [K05405]
- VEGFA (106974016): vascular endothelial growth factor A [K05448]
- PDGFC (106974876): platelet derived growth factor C/D [K05450]
- PDGFD (106976474): platelet derived growth factor C/D [K05450]
- 106966574: neuregulin 1 [K05455]
- NRG2 (106968457): neuregulin 2 [K05456]
- IGF1 (106971906): insulin-like growth factor 1 [K05459]
- HGF (106975661): hepatocyte growth factor [K05460]
- GAS6 (106986697): growth arrest-specific 6 [K05464]
- SRC (106974507): proto-oncogene tyrosine-protein kinase Src isoform X1 [K05704; EC 2.7.10.2]
- PLCG2 (106984018): 1-phosphatidylinositol 4,5-bisphosphate phosphodiesterase gamma-2 isoform X1 [K05859; EC 3.1.4.11]
- SHC1 (106988382): SHC-transforming protein 1 isoform X1 [K06279]
- MTOR (106984907): serine/threonine-protein kinase mTOR isoform X2 [K07203; EC 2.7.11.1]
- EIF4EBP1 (106978406): eukaryotic translation initiation factor 4E binding protein 1 [K07205]
- KRAS (106968778): GTPase KRas isoform X1 [K07827]
- NRAS (106969596): GTPase NRas [K07828]
- NF1 (106984379): neurofibromin 1 [K08052]
- TGFA (106967765): transforming growth factor, alpha [K08774]
- ARAF (106972677): serine/threonine-protein kinase A-Raf isoform X1 [K08845; EC 2.7.11.1]
- FOXO3 (106986643): forkhead box protein O3 isoform X1 [K09408]
- GAB1 (106983704): GRB2-associated-binding protein 1 isoform X1 [K09593]
- JAK1 (106983739): tyrosine-protein kinase JAK1 [K11217; EC 2.7.10.2]
- BCL2L11 (106976034): bcl-2-like protein 11 isoform X6 [K16341]
- PDGFB (106981002): platelet-derived growth factor subunit B [K17386]
- SHC2 (106978092): SHC-transforming protein 2 isoform X1 [K17447]
- SHC3 (106987970): SHC-transforming protein 3 [K17448]
- SHC4 (106967221): SHC-transforming protein 4 isoform X1 [K17449]
- FGF2 (106977090): fibroblast growth factor 2 [K18497]
- PRKCB (106970449): protein kinase C beta type isoform X1 [K19662; EC 2.7.11.13]
- PRKCG (106980855): protein kinase C gamma type isoform X1 [K19663; EC 2.7.11.13]
